Organism: Schrenkiella parvula
Source: MapMan bin assignment (PLAZA 5.0)

Genes assigned to this bin (2):
- Sp5g22140
- Sp7g03340

MapMan bin: RNA processing > RNA surveillance > exosome complex > associated co-factor activities > Nuclear Exosome Targeting (NEXT) activation complex > component ZCCHC8
Identifier: 16.4.1.2.3.3
Parent bin: RNA processing > RNA surveillance > exosome complex > associated co-factor activities > Nuclear Exosome Targeting (NEXT) activation complex
